Organism: Ustilago trichophora. Proteins placed by automatic annotation (unreviewed entries).

Sub-pathway: 2-oxobutanoate from L-threonine
Step 1 of 1: threonine ammonia-lyase (EC 4.3.1.19). Genes: UTRI_02445 (A0A5C3EAF6)
  L-threonine = 2-oxobutanoate + NH4(+) [RHEA:22108]

Sub-pathway: L-isoleucine from 2-oxobutanoate
Step 1 of 4: acetolactate synthase (EC 2.2.1.6). Genes: UTRI_04018_B (A0A5C3EAQ9), UTRI_04018 (A0A5C3EB77)
  2 pyruvate + H(+) = (2S)-2-acetolactate + CO2 [RHEA:25249]
Step 3 of 4: dihydroxy-acid dehydratase (EC 4.2.1.9). Genes: UTRI_03776_B (A0A5C3E2G7), UTRI_03776 (A0A5C3E4F1)
  (2R)-2,3-dihydroxy-3-methylbutanoate = 3-methyl-2-oxobutanoate + H2O [RHEA:24809]
  (2R,3R)-2,3-dihydroxy-3-methylpentanoate = (S)-3-methyl-2-oxopentanoate + H2O [RHEA:27694]

Not placed at a step:
Other members. Genes: UTRI_03507_B (A0A5C3E347), UTRI_03507 (A0A5C3E494), UTRI_05720 (A0A5C3EKQ6), UTRI_05720_B (A0A5C3ES11)

Pathway: L-isoleucine biosynthesis (amino-acid biosynthesis) in Ustilago trichophora.
